Carbohydrate-active enzymes of one genome, by CAZy family (locus or protein name [GenBank protein]).
Glycoside Hydrolases (GH) in 3 proteins; GlycosylTransferases (GT) in 25 proteins; Carbohydrate Esterases (CE) in 1 proteins; Carbohydrate-Binding Modules (CBM) in 1 proteins

GH23
  ACD577_03335 [XPD29988.1]
GH23+CBM50
  ACD577_04490 [XPD28817.1]
GH73
  ACD577_00695 [XPD29498.1]
GT2
  ACD577_01125 [XPD29577.1]
  ACD577_02305 [XPD29800.1]
  ACD577_02255 [XPD29790.1]
  ACD577_01120 [XPD29576.1]
  ACD577_02235 [XPD29786.1]
  ACD577_02270 [XPD29793.1]
GT4
  ACD577_02310 [XPD29801.1]
  ACD577_02320 [XPD29803.1]
  ACD577_02265 [XPD29792.1]
  ACD577_02300 [XPD29799.1]
GT9
  ACD577_02280 (WaaC) [XPD29795.1]
  ACD577_02230 (WaaF) [XPD29785.1]
GT19
  ACD577_06240 (LpxB) [XPD29129.1]
GT25
  ACD577_02260 [XPD29791.1]
GT30
  ACD577_04225 (WaaA) [XPD28768.1]
GT32
  ACD577_02240 [XPD29787.1]
GT51
  ACD577_01820 [XPD29706.1]
GT66
  ACD577_02315 [XPD29802.1]
GT82
  ACD577_02245 [XPD29788.1]
  ACD577_07235 [XPD29301.1]
GT107+GT107
  ACD577_01210 [XPD29594.1]
GT111
  ACD577_01150 [XPD29582.1]
GT119
  ACD577_02765 (FtsW) [XPD29884.1]
  ACD577_04770 [XPD28867.1]
GTnc
  ACD577_01580 (PseG) [XPD29661.1]
CE11
  ACD577_07335 (LpxC) [XPD29319.1]

This is Campylobacter sp. LH-2024 B205.